Organism: Medicago truncatula
Source: MapMan bin assignment (PLAZA 5.0)

Genes assigned to this bin (8):
Medtr1g057150, Medtr1g090640, Medtr2g038200, Medtr3g070850, Medtr3g464150, Medtr4g127290, Medtr4g129230, Medtr5g071060

MapMan bin: Phytohormone action > strigolactone > perception and signal transduction > signal modulator (SMXL)
Identifier: 11.9.2.3
Parent bin: Phytohormone action > strigolactone > perception and signal transduction
